Organism: Trinickia fusca. Proteins placed by automatic annotation (unreviewed entries).

Sub-pathway: UDP-N-acetyl-alpha-D-glucosamine from N-acetyl-alpha-D-glucosamine 1-phosphate
Step 1 of 1: UDP-N-acetylglucosamine diphosphorylase (EC 2.7.7.23); glucosamine-1-phosphate N-acetyltransferase (EC 2.3.1.157). Genes: glmU (D7S89_11425, A0A494XEZ2)
  N-acetyl-alpha-D-glucosamine 1-phosphate + UTP + H(+) = UDP-N-acetyl-alpha-D-glucosamine + diphosphate [RHEA:13509]
  alpha-D-glucosamine 1-phosphate + acetyl-CoA = N-acetyl-alpha-D-glucosamine 1-phosphate + CoA + H(+) [RHEA:13725]

Pathway: UDP-N-acetyl-alpha-D-glucosamine biosynthesis (nucleotide-sugar biosynthesis) in Trinickia fusca.
